Spermidine biosynthesis in Crenobacter caeni

Class: Amine and polyamine biosynthesis. Proteins placed by automatic annotation (unreviewed entries).

Sub-pathway: spermidine from putrescine
Step 1 of 1: spermidine synthase (EC 2.5.1.16). Genes: speE (GZH52_01850, A0A6B2KN27)
  S-adenosyl 3-(methylsulfanyl)propylamine + putrescine = S-methyl-5'-thioadenosine + spermidine + H(+) [RHEA:12721]
